Fatty acid biosynthesis in Halopseudomonas phragmitis

Class: Lipid metabolism. Proteins placed by automatic annotation (unreviewed entries).

Member: enoyl-[acyl-carrier-protein] reductase (NADH) (EC 1.3.1.9). Genes: BVH74_12295 (A0A1V0B6A7)
  a 2,3-saturated acyl-[ACP] + NAD(+) = a (2E)-enoyl-[ACP] + NADH + H(+) [RHEA:10240]
Member: 3-hydroxyacyl-[acyl-carrier-protein] dehydratase (EC 4.2.1.59); trans-2-decenoyl-[acyl-carrier-protein] isomerase (EC 5.3.3.14). Genes: fabA (BVH74_14900, A0A1V0B7T5)
  a (3R)-hydroxyacyl-[ACP] = a (2E)-enoyl-[ACP] + H2O [RHEA:13097]
  (3R)-hydroxydecanoyl-[ACP] = (2E)-decenoyl-[ACP] + H2O [RHEA:41860]
  (2E)-decenoyl-[ACP] = (3Z)-decenoyl-[ACP] [RHEA:23568]
Member: 3-oxoacyl-[acyl-carrier-protein] reductase (EC 1.1.1.100). Genes: fabG (BVH74_13130, A0A1V0B6R0)
  a (3R)-hydroxyacyl-[ACP] + NADP(+) = a 3-oxoacyl-[ACP] + NADPH + H(+) [RHEA:17397]
Member: beta-ketoacyl-[acyl-carrier-protein] synthase I (EC 2.3.1.41). Genes: BVH74_14905 (A0A1V0B7V1)
  a fatty acyl-[ACP] + malonyl-[ACP] + H(+) = a 3-oxoacyl-[ACP] + holo-[ACP] + CO2 [RHEA:22836]
  (3Z)-decenoyl-[ACP] + malonyl-[ACP] + H(+) = 3-oxo-(5Z)-dodecenoyl-[ACP] + holo-[ACP] + CO2 [RHEA:54940]
Member: beta-ketoacyl-[acyl-carrier-protein] synthase I (EC 2.3.1.41); beta-ketoacyl-[acyl-carrier-protein] synthase II (EC 2.3.1.179). Genes: BVH74_13140 (A0A1V0B6T3)
  a fatty acyl-[ACP] + malonyl-[ACP] + H(+) = a 3-oxoacyl-[ACP] + holo-[ACP] + CO2 [RHEA:22836]
  (9Z)-hexadecenoyl-[ACP] + malonyl-[ACP] + H(+) = 3-oxo-(11Z)-octadecenoyl-[ACP] + holo-[ACP] + CO2 [RHEA:55040]
Other members. Genes: BVH74_09025 (A0A1V0B4R3), acpP (BVH74_13135, A0A1V0B766)
